A KEGG organism pathway
Organism: Vreelandella aquamarina Althf1 (Prokaryotes > Bacteria > other Gammaproteobacteria > Vreelandella)
Projected from a reference pathway through KEGG orthologs, so not all of it need apply to this organism.

## Reaction sequence 1
Step 1: Acetyl-CoA + Oxaloacetate <=> Citrate. Citrate + CoA <=> Acetyl-CoA + H2O + Oxaloacetate (R00351, EC 2.3.3.1). Catalysed by citrate synthase: HAALTHF_48060n.
Step 2: Citrate <=> cis-Aconitate. Citrate <=> cis-Aconitate + H2O (R01325, EC 4.2.1.3). Catalysed by aconitate hydratase: HAALTHF_17700n, HAALTHF_17710n; aconitate hydratase 2 / 2-methylisocitrate dehydratase: HAALTHF_35330n.
Step 3: cis-Aconitate <=> Isocitrate. Isocitrate <=> cis-Aconitate + H2O (R01900, EC 4.2.1.3). Catalysed by aconitate hydratase: HAALTHF_17700n, HAALTHF_17710n; aconitate hydratase 2 / 2-methylisocitrate dehydratase: HAALTHF_35330n.
Step 4: Isocitrate => Glyoxylate. Isocitrate <=> Succinate + Glyoxylate (R00479, EC 4.1.3.1). Catalysed by isocitrate/methylisocitrate lyase: HAALTHF_47540n.
Step 5: Acetyl-CoA + Glyoxylate <=> (S)-Malate. (S)-Malate + CoA <=> Acetyl-CoA + H2O + Glyoxylate (R00472, EC 2.3.3.9). Catalysed by malate synthase: HAALTHF_11890n.
Step 6: (S)-Malate <=> Oxaloacetate. (S)-Malate + NAD+ <=> Oxaloacetate + NADH + H+ (R00342, EC 1.1.1.37). Catalysed by malate dehydrogenase: mdh (HAALTHF_28950n).

## Further reactions
  Acetyl-CoA => Acetoacetyl-CoA. 2 Acetyl-CoA <=> CoA + Acetoacetyl-CoA (R00238, EC 2.3.1.9). Catalysed by acetyl-CoA C-acetyltransferase: thlA (HAALTHF_44490n), atoB (HAALTHF_03870n).
  Acetoacetyl-CoA => (R)-3-Hydroxybutanoyl-CoA. (R)-3-Hydroxybutanoyl-CoA + NADP+ <=> Acetoacetyl-CoA + NADPH + H+ (R01977, EC 1.1.1.36). Catalysed by acetoacetyl-CoA reductase: HAALTHF_02460n, HAALTHF_39880n.
  2-Phosphoglycolate => Glycolate. 2-Phosphoglycolate + H2O <=> Glycolate + Orthophosphate (R01334, EC 3.1.3.18). Catalysed by phosphoglycolate phosphatase: gph (HAALTHF_45820n), HAALTHF_32990n, HAALTHF_33000n.
  Glycolate + Oxygen <=> Glyoxylate + Hydrogen peroxide (R00475, EC 1.1.3.15). Catalysed by glycolate dehydrogenase FAD-linked subunit: HAALTHF_20390n; glycolate dehydrogenase FAD-binding subunit: HAALTHF_20380n; glycolate dehydrogenase iron-sulfur subunit: HAALTHF_20360n.
  Hydrogen peroxide => Oxygen. 2 Hydrogen peroxide <=> Oxygen + 2 H2O (R00009, EC 1.11.1.6). Catalysed by catalase: HAALTHF_48160n, HAALTHF_48170n.
  Glycine => L-Serine. 5,10-Methylenetetrahydrofolate + Glycine + H2O <=> Tetrahydrofolate + L-Serine (R00945, EC 2.1.2.1). Catalysed by glycine hydroxymethyltransferase: glyA (HAALTHF_27830n).
  Hydroxypyruvate => D-Glycerate. D-Glycerate + NAD+ <=> Hydroxypyruvate + NADH + H+ (R01388, EC 1.1.1.29, 1.1.1.81). Catalysed by glycerate dehydrogenase: hprA (HAALTHF_38250n); glyoxylate/hydroxypyruvate reductase: HAALTHF_21750n.
  Hydroxypyruvate => D-Glycerate. D-Glycerate + NADP+ <=> Hydroxypyruvate + NADPH + H+ (R01392, EC 1.1.1.79, 1.1.1.81). Catalysed by glyoxylate/hydroxypyruvate reductase: HAALTHF_21750n.
  Glycine => Ammonia. Glycine + Tetrahydrofolate + NAD+ <=> 5,10-Methylenetetrahydrofolate + Ammonia + CO2 + NADH + H+ (R01221, EC 1.4.1.27). Catalysed by glycine cleavage system P protein (glycine dehydrogenase): gcvP (HAALTHF_38830n); dihydrolipoyl dehydrogenase: lpdG (HAALTHF_47960n); glycine cleavage system T protein (aminomethyltransferase): HAALTHF_38750n; glycine cleavage system H protein: HAALTHF_38790n.
  Formate <=> CO2. Formate + NAD+ <=> H+ + CO2 + NADH (R00519, EC 1.17.1.9). Catalysed by formate dehydrogenase major subunit: HAALTHF_45750n, HAALTHF_16510n; formate dehydrogenase iron-sulfur subunit: HAALTHF_16530n; formate dehydrogenase subunit gamma: HAALTHF_16560n.
  Glycolate <=> Glyoxylate. Glycolate + NADP+ <=> Glyoxylate + NADPH + H+ (R00465, EC 1.1.1.79). Catalysed by glyoxylate/hydroxypyruvate reductase: HAALTHF_21750n.
  Glycolate => Glyoxylate. Glycolate + Acceptor <=> Glyoxylate + Reduced acceptor (R00476, EC 1.1.99.14). Catalysed by glycolate dehydrogenase FAD-linked subunit: HAALTHF_20390n; glycolate dehydrogenase FAD-binding subunit: HAALTHF_20380n; glycolate dehydrogenase iron-sulfur subunit: HAALTHF_20360n.
  Glycolate <=> Glyoxylate. Glycolate + NAD+ <=> Glyoxylate + NADH + H+ (R00717, EC 1.1.1.29). Catalysed by glycerate dehydrogenase: hprA.
  L-Glutamate => L-Glutamine. ATP + L-Glutamate + Ammonia <=> ADP + Orthophosphate + L-Glutamine (R00253, EC 6.3.1.2). Catalysed by glutamine synthetase: glnA (HAALTHF_05820n).
  D-Glycerate => 2-Phospho-D-glycerate. D-Glycerate + ATP <=> 2-Phospho-D-glycerate + ADP (R08572, EC 2.7.1.165). Catalysed by glycerate 2-kinase: glxK (HAALTHF_18670n).
  Acetate => Acetyl-CoA. ATP + Acetate + CoA <=> AMP + Diphosphate + Acetyl-CoA (R00235, EC 6.2.1.1). Catalysed by acetyl-CoA synthetase: acs (HAALTHF_19980n), HAALTHF_19990n.
  4-Hydroxy-2-oxoglutarate <=> Pyruvate + Glyoxylate (R00470, EC 4.1.3.42). Catalysed by 2-dehydro-3-deoxyphosphogluconate aldolase / (4S)-4-hydroxy-2-oxoglutarate aldolase: HAALTHF_14820n, HAALTHF_42730n.
  N-Formylderivatives => Formate. 10-Formyltetrahydrofolate + H2O <=> Formate + Tetrahydrofolate (R00944, EC 3.5.1.10). Catalysed by formyltetrahydrofolate deformylase: HAALTHF_35140n.
  meso-Tartaric acid <=> 2-Hydroxy-3-oxosuccinate. meso-Tartaric acid + NAD+ <=> 2-Hydroxy-3-oxosuccinate + NADH + H+ (R02545, EC 1.1.1.93). Catalysed by tartrate dehydrogenase/decarboxylase / D-malate dehydrogenase: HAALTHF_26810n, HAALTHF_41980n, HAALTHF_42000n.
  (R,R)-Tartaric acid <=> 2-Hydroxy-3-oxosuccinate. (R,R)-Tartaric acid + NAD+ <=> 2-Hydroxy-3-oxosuccinate + NADH + H+ (R06180, EC 1.1.1.93). Catalysed by tartrate dehydrogenase/decarboxylase / D-malate dehydrogenase: HAALTHF_26810n, HAALTHF_41980n, HAALTHF_42000n.

## Compounds on the reference map, across all species
Oxygen; CO2; Ammonia; Pyruvate; Acetyl-CoA; L-Glutamate; 2-Oxoglutarate; Hydrogen peroxide; Acetate; Oxaloacetate; Glycine; Succinate; Glyoxylate; Formate; L-Glutamine; L-Serine; Succinyl-CoA; Propanoyl-CoA; Glycerone phosphate; Butanoyl-CoA; (S)-Malate; Citrate; Glycolate; Hydroxypyruvate; 3-Phospho-D-glycerate; Oxalate; D-Glycerate; Glycolaldehyde; Isocitrate; Oxalyl-CoA; Acetoacetyl-CoA; cis-Aconitate; meso-Tartaric acid; 2-Phospho-D-glycerate; (S)-Methylmalonyl-CoA; Formyl-CoA; Crotonoyl-CoA; Pentanoyl-CoA; (R,R)-Tartaric acid; Dihydroxyfumarate; 2-Phosphoglycolate; 4-Hydroxy-2-oxoglutarate; 2-Hydroxy-3-oxopropanoate; D-Ribulose 1,5-bisphosphate; (R)-Methylmalonyl-CoA; Ethylene glycol; Mesaconate; 3-Ethylmalate; 3-Oxalomalate; 3-Propylmalate; Formyl phosphate; 2-Hydroxy-3-oxoadipate; 2-Hydroxy-3-oxosuccinate; trans-2,3-Epoxysuccinate; (R)-3-Hydroxybutanoyl-CoA; L-threo-3-Methylaspartate; L-Malyl-CoA; L-erythro-3-Methylmalyl-CoA; 2-Methylfumaryl-CoA; N-Formylderivatives; (2S)-Ethylmalonyl-CoA; (2S)-Methylsuccinyl-CoA; (2R)-Ethylmalonyl-CoA; D-Ribulose 1-phosphate

Name of this pathway: Glyoxylate and dicarboxylate metabolism - Vreelandella aquamarina Althf1
KEGG pathway haxi00630
Class: Metabolism > Carbohydrate metabolism

## Modules complete in this genome
  Glyoxylate cycle (M00012)
  Glycine cleavage system (M00621)

## Related pathways
  Glycolysis / Gluconeogenesis; Citrate cycle (TCA cycle); Pentose phosphate pathway; Ascorbate and aldarate metabolism; Fatty acid degradation; Purine metabolism; Alanine, aspartate and glutamate metabolism; Glycine, serine and threonine metabolism; Pyruvate metabolism; Vitamin B6 metabolism; Nitrogen metabolism
